Pathway: Tryptophan metabolism - Pseudomonas solani Sm006
KEGG pathway psoa00380
Organism: Pseudomonas solani Sm006 (Prokaryotes > Bacteria > other Gammaproteobacteria > Pseudomonas)
Derived from the reference map by orthology, which does not show that the pathway is active here.
Class: Metabolism > Amino acid metabolism

## Tryptophan metabolism, tryptophan => kynurenine => 2-aminomuconate (module M00038, partly present)
(1) L-Tryptophan => L-Formylkynurenine. Reaction R00678. No gene is listed for this step.
(2) L-Formylkynurenine => L-Kynurenine. L-Formylkynurenine + H2O <=> Formate + L-Kynurenine (R01959, EC 3.5.1.9). Catalysed by arylformamidase: kynB (PSm6_58750).
(3) L-Kynurenine => 3-Hydroxy-L-kynurenine. Reaction R01960. No gene is listed for this step.
(4) 3-Hydroxy-L-kynurenine => 3-Hydroxyanthranilate. 3-Hydroxy-L-kynurenine + H2O <=> 3-Hydroxyanthranilate + L-Alanine (R02668, EC 3.7.1.3). Catalysed by kynureninase: kynU_1 (PSm6_33950), kynU_2 (PSm6_58740).
(5) 3-Hydroxyanthranilate => 2-Amino-3-carboxymuconate semialdehyde. 3-Hydroxyanthranilate + Oxygen <=> 2-Amino-3-carboxymuconate semialdehyde (R02665, EC 1.13.11.6). Catalysed by 3-hydroxyanthranilate 3,4-dioxygenase: nbaC (PSm6_34010).
(6) 2-Amino-3-carboxymuconate semialdehyde => 2-Aminomuconate semialdehyde. 2-Amino-3-carboxymuconate semialdehyde <=> 2-Aminomuconate semialdehyde + CO2 (R04323, EC 4.1.1.45). Catalysed by aminocarboxymuconate-semialdehyde decarboxylase: PSm6_34000.
(7) 2-Aminomuconate semialdehyde => 2-Aminomuconate. 2-Aminomuconate semialdehyde + NAD+ + H2O <=> 2-Aminomuconate + H+ + NADH (R03889, EC 1.2.1.32). Catalysed by aminomuconate-semialdehyde/2-hydroxymuconate-6-semialdehyde dehydrogenase: PSm6_34070.

## Further reactions
  3-Hydroxyanthranilate => Cinnavalininate. 2 3-Hydroxyanthranilate + 4 Oxygen <=> Cinnavalininate + 2 Superoxide + 2 Hydrogen peroxide + 2 H+ (R02670, EC 1.11.1.21, 1.11.1.6). Catalysed by catalase: PSm6_27380, PSm6_47120, katE (PSm6_48410), katB (PSm6_54500); catalase-peroxidase: katG (PSm6_56740).
  (Indol-3-yl)acetamide => Indole-3-acetate. (Indol-3-yl)acetamide + H2O <=> Indole-3-acetate + Ammonia (R03096, EC 3.5.1.4). Catalysed by amidase: PSm6_22770, amiE (PSm6_28010), PSm6_33440, PSm6_34570, PSm6_49260, PSm6_57430.
  L-Formylkynurenine => Formylanthranilate. L-Formylkynurenine + H2O <=> Formylanthranilate + L-Alanine (R03936, EC 3.7.1.3). Catalysed by kynureninase: kynU_1, kynU_2.
  Formylanthranilate => Anthranilate. Formylanthranilate + H2O <=> Formate + Anthranilate (R00988, EC 3.5.1.9). Catalysed by arylformamidase: kynB.
  L-Kynurenine => Anthranilate. L-Kynurenine + H2O <=> Anthranilate + L-Alanine (R00987, EC 3.7.1.3). Catalysed by kynureninase: kynU_1, kynU_2.
  3-Hydroxykynurenamine => 4,8-Dihydroxyquinoline. 3-Hydroxykynurenamine + Oxygen <=> 4,8-Dihydroxyquinoline + Ammonia + Hydrogen peroxide (R04907, EC 1.4.3.4). Catalysed by monoamine oxidase: aofH (PSm6_11790), PSm6_20380, PSm6_24540, PSm6_51700.
  2-Oxoadipate => Glutaryl-CoA. 2-Oxoadipate + CoA + NAD+ <=> Glutaryl-CoA + CO2 + NADH + H+ (R01933, EC 1.2.1.-). Catalysed by dihydrolipoyl dehydrogenase: lpd3 (PSm6_49880), lpdG (PSm6_60460); 2-oxoglutarate dehydrogenase E2 component (dihydrolipoamide succinyltransferase): sucB (PSm6_60470).
  Glutaryl-CoA => Crotonoyl-CoA. Glutaryl-CoA + Electron-transferring flavoprotein <=> Crotonoyl-CoA + Reduced electron-transferring flavoprotein + CO2 (R02488, EC 1.3.8.6). Catalysed by glutaryl-CoA dehydrogenase: gcdH (PSm6_18850).
  Crotonoyl-CoA => (S)-3-Hydroxybutanoyl-CoA. (S)-3-Hydroxybutanoyl-CoA <=> Crotonoyl-CoA + H2O (R03026, EC 4.2.1.17). Catalysed by enoyl-CoA hydratase: PSm6_34800, paaF (PSm6_50370); 3-hydroxyacyl-CoA dehydrogenase / enoyl-CoA hydratase / 3-hydroxybutyryl-CoA epimerase: PSm6_59350; 3-hydroxyacyl-CoA dehydrogenase / enoyl-CoA hydratase / 3-hydroxybutyryl-CoA epimerase / enoyl-CoA isomerase: fadB (PSm6_38840).
  (S)-3-Hydroxybutanoyl-CoA => Acetoacetyl-CoA. (S)-3-Hydroxybutanoyl-CoA + NAD+ <=> Acetoacetyl-CoA + NADH + H+ (R01975, EC 1.1.1.35). Catalysed by 3-hydroxyacyl-CoA dehydrogenase / enoyl-CoA hydratase / 3-hydroxybutyryl-CoA epimerase: PSm6_59350; 3-hydroxyacyl-CoA dehydrogenase / enoyl-CoA hydratase / 3-hydroxybutyryl-CoA epimerase / enoyl-CoA isomerase: fadB.
  Acetoacetyl-CoA => Acetyl-CoA. 2 Acetyl-CoA <=> CoA + Acetoacetyl-CoA (R00238, EC 2.3.1.9). Catalysed by acetyl-CoA C-acetyltransferase: atoB_1 (PSm6_03880), PSm6_10940, PSm6_12510, PSm6_13320, atoB_2 (PSm6_44950), PSm6_53570, PSm6_59360.
  2-Aminomuconate => gamma-Oxalocrotonate. 2-Aminomuconate + H2O <=> gamma-Oxalocrotonate + Ammonia (R03887, EC 3.5.99.5). Catalysed by 2-aminomuconate deaminase: PSm6_34020.
  5-Hydroxy-N-formylkynurenine => 5-Hydroxykynurenine. 5-Hydroxy-N-formylkynurenine + H2O <=> 5-Hydroxykynurenine + Formate (R04911, EC 3.5.1.9). Catalysed by arylformamidase: kynB.
  5-Hydroxykynurenamine => 4,6-Dihydroxyquinoline. 5-Hydroxykynurenamine + H2O + Oxygen <=> 4,6-Dihydroxyquinoline + Ammonia + Hydrogen peroxide + H2O (R04908, EC 1.4.3.4). Catalysed by monoamine oxidase: aofH, PSm6_20380, PSm6_24540, PSm6_51700.
  Serotonin => 5-Hydroxyindoleacetaldehyde. Serotonin + H2O + Oxygen <=> 5-Hydroxyindoleacetaldehyde + Ammonia + Hydrogen peroxide (R02908, EC 1.4.3.4). Catalysed by monoamine oxidase: aofH, PSm6_20380, PSm6_24540, PSm6_51700.
  Tryptamine => Indole-3-acetaldehyde. Tryptamine + H2O + Oxygen <=> Indole-3-acetaldehyde + Ammonia + Hydrogen peroxide (R02173, EC 1.4.3.4). Catalysed by monoamine oxidase: aofH, PSm6_20380, PSm6_24540, PSm6_51700.

## Compounds on the reference map, across all species
Acetyl-CoA; L-Tryptophan; Anthranilate; 2-Oxoadipate; L-Kynurenine; Indolepyruvate; Acetoacetyl-CoA; Tryptamine; Indole; Glutaryl-CoA; 3-Hydroxyanthranilate; Indole-3-acetaldehyde; 5-Hydroxy-L-tryptophan; Serotonin; Crotonoyl-CoA; Indole-3-acetate; Indole-3-ethanol; N-Acetylserotonin; 7,8-Dihydroxykynurenate; (S)-3-Hydroxybutanoyl-CoA; 7,8-Dihydro-7,8-dihydroxykynurenate; 4-(2-Aminophenyl)-2,4-dioxobutanoate; Melatonin; 4-Hydroxy-2-quinolinecarboxylic acid; 2-Aminophenol; 2-Aminophenoxazin-3-one; N-Acetylisatin; 2-Aminomuconate; N-Acetylindoxyl; Xanthurenic acid; (Indol-3-yl)acetamide; L-Formylkynurenine; 2,3-Dihydroxyindole; Indole-3-acetaldehyde oxime; 3-Indoleacetonitrile; 3-Hydroxy-L-kynurenine; (Indol-3-yl)glycolaldehyde; gamma-Oxalocrotonate; 2-Formylaminobenzaldehyde; Quinolinate; 2-Aminomuconate semialdehyde; 2-Amino-3-carboxymuconate semialdehyde; 5-Hydroxyindoleacetaldehyde; 5-Hydroxyindoleacetate; 3-Hydroxykynurenamine; 4,8-Dihydroxyquinoline; 5-Hydroxykynurenamine; 4,6-Dihydroxyquinoline; Cinnavalininate; 5-(3'-Carboxy-3'-oxopropenyl)-4,6-dihydroxypicolinate; Formyl-N-acetyl-5-methoxykynurenamine; 6-Hydroxymelatonin; 3-Methylindolepyruvate; 4-(2-Amino-3-hydroxyphenyl)-2,4-dioxobutanoate; 5-Hydroxyindolepyruvate; Formyl-5-hydroxykynurenamine; 5-Hydroxy-N-formylkynurenine; 5-Hydroxykynurenine; 4-(2-Amino-5-hydroxyphenyl)-2,4-dioxobutanoate; Formylanthranilate; 5-(2'-Formylethyl)-4,6-dihydroxypicolinate; 5-(2'-Carboxyethyl)-4,6-dihydroxypicolinate; 5-(3'-Carboxy-3'-oxopropyl)-4,6-dihydroxypicolinate; Indoxyl; 5-Methoxytryptamine; 5-Methoxyindoleacetate; 6-Hydroxykynurenate; 8-Methoxykynurenate; 3-Methoxyanthranilate; 5-Hydroxyindoleacetylglycine; 3-Methyldioxyindole; 2-Formaminobenzoylacetate; Glucobrassicin; N-Methylserotonin; N-Methyltryptamine; Skatole; Picolinic acid; Indolylmethylthiohydroximate; Indolylmethyl-desulfoglucosinolate; S-(Indolylmethylthiohydroximoyl)-L-cysteine; N-Hydroxyl-tryptamine; (R)-(Indol-3-yl)lactate; 2-Oxoindole-3-acetate; Didemethylasterriquinone D

## Related pathways
  Glycolysis / Gluconeogenesis; Benzoate degradation; Phenylalanine, tyrosine and tryptophan biosynthesis; Aminobenzoate degradation; Nicotinate and nicotinamide metabolism
